Coenzyme metabolism > pyridoxalphosphate biosynthesis > pyridoxal 5'-phosphate synthase complex > synthase component
Marchantia polymorpha, MapMan bin assignment (PLAZA 5.0)

Identifier: 7.7.1.1
Parent bin: Coenzyme metabolism > pyridoxalphosphate biosynthesis > pyridoxal 5'-phosphate synthase complex

Genes assigned to this bin (1):
- Mapoly0040s0124
